Organism: Chenopodium quinoa
Source: MapMan bin assignment (PLAZA 5.0)

Genes assigned to this bin (10):
AUR62008367 AUR62015103 AUR62022165 AUR62024783 AUR62032438 LOC110694267 LOC110701939 LOC110704779 LOC110726498 LOC110729836

MapMan bin: RNA processing > ribonuclease activities > endoribonuclease (RNase Z)
Identifier: 16.6.1
Parent bin: RNA processing > ribonuclease activities
